# Other glycan degradation - Luteibacter pinisoli
KEGG pathway lpy00511
Organism: Luteibacter pinisoli (Prokaryotes > Bacteria > other Gammaproteobacteria > Luteibacter)
Projected from a reference pathway through KEGG orthologs, so not all of it need apply to this organism.
Class: Metabolism > Glycan biosynthesis and metabolism

Genes
  FIV34_05665: glycoside hydrolase family 2 [K01190; EC 3.2.1.23]
  FIV34_20280: beta-hexosaminidase [K12373; EC 3.2.1.52]
  FIV34_02700: beta-hexosaminidase [K12373; EC 3.2.1.52]
  FIV34_20490: hypothetical protein [K01191; EC 3.2.1.24]
  FIV34_04765: glycoside hydrolase family 2 protein [K01192; EC 3.2.1.25]
  FIV34_12970: glycoside hydrolase family 95 protein [K15923; EC 3.2.1.51]
  FIV34_08565: N(4)-(beta-N-acetylglucosaminyl)-L-asparaginase [K01444; EC 3.5.1.26]
  FIV34_01155: glycosyl hydrolase [K01201; EC 3.2.1.45]
